# Sulfur metabolism - Faecalibacter bovis
KEGG pathway fbo00920
Organism: Faecalibacter bovis (Prokaryotes > Bacteria > Bacteroidota > Faecalibacter)
Projected from a reference pathway through KEGG orthologs, so not all of it need apply to this organism.
Class: Metabolism > Energy metabolism

Sulfur is an essential element for life and the metabolism of organic sulfur compounds plays an important role in the global sulfur cycle. Sulfur occurs in various oxidation states ranging from +6 in sulfate to -2 in sulfide (H2S). Sulfate reduction can occur in both an energy consuming assimilatory pathway and an energy producing dissimilatory pathway. The assimilatory pathway, which is found in a wide range of organisms, produces reduced sulfur compounds for the biosynthesis of S-containing amino acids and does not lead to direct excretion of sulfide. In the dissimilatory pathway, which is restricted to obligatory anaerobic bacterial and archaeal lineages, sulfate (or sulfur) is the terminal electron acceptor of the respiratory chain producing large quantities of inorganic sulfide. Both pathways start from the activation of sulfate by reaction with ATP to form adenylyl sulfate (APS). In the assimilatory pathway APS is converted to 3'-phosphoadenylyl sulfate (PAPS) and then reduced to sulfite, and sulfite is further reduced to sulfide by the assimilatory sulfite reductase. In the dissimilatory pathway APS is directly reduced to sulfite, and sulfite is further reduced to sulfide by the dissimilatory sulfite reductase. The capacity for oxidation of sulfur is quite widespread among bacteria and archaea, comprising phototrophs and chemolithoautotrophs. The SOX (sulfur-oxidation) system is a well-known sulfur oxidation pathway and is found in both photosynthetic and non-photosynthetic sulfur-oxidizing bacteria. Green sulfur bacteria and purple sulfur bacteria carry out anoxygenic photosynthesis with reduced sulfur compounds such as sulfide and elemental sulfur, as well as thiosulfate (in some species with the SOX system), as the electron donor for photoautotrophic growth. In some chemolithoautotrophic sulfur oxidizers (such as Thiobacillus denitrificans), it has been suggested that dissimilatory sulfur reduction enzymes operate in the reverse direction, forming a sulfur oxidation pathway from sulfite to APS and then to sulfate.

## Cysteine biosynthesis, serine => cysteine (module M00021, complete in this genome)
Step 1: L-Serine => O-Acetyl-L-serine. L-Serine + Acetyl-CoA <=> O-Acetyl-L-serine + CoA (R00586, EC 2.3.1.30). Catalysed by serine O-acetyltransferase: J9309_05850, J9309_07110.
Step 2: O-Acetyl-L-serine + Hydrogen sulfide => L-Cysteine. O-Acetyl-L-serine + Hydrogen sulfide <=> L-Cysteine + Acetate (R00897, EC 2.5.1.47). Catalysed by cysteine synthase: cysK (J9309_05845).

## Further reactions
  Sulfite <=> Hydrogen sulfide. Hydrogen sulfide + 3 NADP+ + 3 H2O <=> Sulfite + 3 NADPH + 3 H+ (R00858, EC 1.8.1.2). Catalysed by sulfite reductase (NADPH) flavoprotein alpha-component: J9309_03640.
  3'-Phosphoadenylyl sulfate => Adenylyl sulfate. 3'-Phosphoadenylyl sulfate + H2O <=> Adenylyl sulfate + Orthophosphate (R00508, EC 3.1.3.7). Catalysed by bifunctional oligoribonuclease and PAP phosphatase NrnA: J9309_12720.
  O-Succinyl-L-homoserine + Hydrogen sulfide => Succinate + L-Homocysteine. O-Succinyl-L-homoserine + Hydrogen sulfide <=> L-Homocysteine + Succinate (R01288, EC 2.5.1.-). Catalysed by O-succinylhomoserine sulfhydrylase: J9309_03105.
  Thiosulfate => Sulfite. Thiosulfate + Cyanide ion <=> Sulfite + Thiocyanate (R01931, EC 2.8.1.1). Catalysed by thiosulfate/3-mercaptopyruvate sulfurtransferase: J9309_11820.
  L-Homoserine => O-Succinyl-L-homoserine. Succinyl-CoA + L-Homoserine <=> CoA + O-Succinyl-L-homoserine (R01777, EC 2.3.1.46). Catalysed by homoserine O-acetyltransferase/O-succinyltransferase: metX (J9309_03110).

## Modules complete in this genome
  Cysteine biosynthesis, serine => cysteine (M00021)
